Tetrahydrofolate interconversion in Nitrosomonas communis

Class: One-carbon metabolism. Proteins placed by automatic annotation (unreviewed entries).

Member: glycine hydroxymethyltransferase (EC 2.1.2.1). Genes: glyA (AAW31_16175, A0A0F7KHK7), glyA (SAMN05421863_103921, A0A1I4SAZ5)
  (6R)-5,10-methylene-5,6,7,8-tetrahydrofolate + glycine + H2O = (6S)-5,6,7,8-tetrahydrofolate + L-serine [RHEA:15481]
Member: methylenetetrahydrofolate reductase (NADH) (EC 1.5.1.54); methylenetetrahydrofolate reductase [NAD(P)H] (EC 1.5.1.20). Genes: AAW31_05745 (A0A0F7KAS8), SAMN05421863_101015 (A0A1I4MH27)
  (6S)-5-methyl-5,6,7,8-tetrahydrofolate + NAD(+) = (6R)-5,10-methylene-5,6,7,8-tetrahydrofolate + NADH + H(+) [RHEA:19821]
Member: formate--tetrahydrofolate ligase (EC 6.3.4.3). Genes: fhs (AAW31_12975, A0A0F7KH94), fhs (SAMN05421863_106718, A0A1I4UNW0)
  (6S)-5,6,7,8-tetrahydrofolate + formate + ATP = (6R)-10-formyltetrahydrofolate + ADP + phosphate [RHEA:20221]
Member: methylenetetrahydrofolate dehydrogenase (NADP(+)) (EC 1.5.1.5); methenyltetrahydrofolate cyclohydrolase (EC 3.5.4.9). Genes: folD (AAW31_15030, A0A0F7KIQ9), folD (SAMN05421863_100676, A0A1I4LDH4)
  (6R)-5,10-methylene-5,6,7,8-tetrahydrofolate + NADP(+) = (6R)-5,10-methenyltetrahydrofolate + NADPH [RHEA:22812]
  (6R)-5,10-methenyltetrahydrofolate + H2O = (6R)-10-formyltetrahydrofolate + H(+) [RHEA:23700]
